Organism: Malus domestica
Source: MapMan bin assignment (PLAZA 5.0)

Synthase (3):
MD09G1187000, MD15G1212700, MD17G1171300

MapMan bin: Amino acid metabolism > biosynthesis > aspartate family > aspartate-derived amino acids > threonine
Identifier: 4.1.2.2.7
Parent bin: Amino acid metabolism > biosynthesis > aspartate family > aspartate-derived amino acids
Child terms with annotated genes: Amino acid metabolism > biosynthesis > aspartate family > aspartate-derived amino acids > threonine > threonine synthase (3)
